A KEGG organism pathway
Organism: Rhizorhabdus dicambivorans (Prokaryotes > Bacteria > Alphaproteobacteria > Rhizorhabdus)
Projected from a reference pathway through KEGG orthologs, so not all of it need apply to this organism.

## Reaction sequence 1 (genes listed for only part of it)
Step 1: trans-Cinnamate => cis-3-(3-Carboxyethenyl)-3,5-cyclohexadiene-1,2-diol. trans-Cinnamate + Oxygen + NADH + H+ <=> cis-3-(3-Carboxyethenyl)-3,5-cyclohexadiene-1,2-diol + NAD+ (R06783, EC 1.14.12.19). Catalysed by 3-phenylpropionate/trans-cinnamate dioxygenase ferredoxin reductase component: CMV14_13115, CMV14_20885.
Step 2: cis-3-(3-Carboxyethenyl)-3,5-cyclohexadiene-1,2-diol => trans-2,3-Dihydroxycinnamate. Reaction R06785. No gene is listed for this step.
Step 3: From the substrate of step 1: trans-Cinnamate => trans-3-Hydroxycinnamate. Reaction R06781. No gene is listed for this step.
Step 4: trans-3-Hydroxycinnamate => trans-2,3-Dihydroxycinnamate. trans-3-Hydroxycinnamate + Oxygen + NADH + H+ <=> trans-2,3-Dihydroxycinnamate + H2O + NAD+ (R06787, EC 1.14.13.127). Catalysed by 3-(3-hydroxy-phenyl)propionate hydroxylase: CMV14_14675, CMV14_19760.
Step 5: trans-2,3-Dihydroxycinnamate => 2-Hydroxy-6-ketononatrienedioate. Reaction R06788. No gene is listed for this step.
Step 6: 2-Hydroxy-6-ketononatrienedioate => 2-Hydroxy-2,4-pentadienoate. 2-Hydroxy-6-ketononatrienedioate + H2O <=> 2-Hydroxy-2,4-pentadienoate + Fumarate (R06789, EC 3.7.1.14). Catalysed by 2-hydroxy-6-oxonona-2,4-dienedioate hydrolase: CMV14_09410.
Step 7: 2-Hydroxy-2,4-pentadienoate => 4-Hydroxy-2-oxopentanoate. 2-Hydroxy-2,4-pentadienoate + H2O <=> 4-Hydroxy-2-oxopentanoate (R02601, EC 4.2.1.80). Catalysed by 2-keto-4-pentenoate hydratase: CMV14_07055, CMV14_10290, CMV14_17560.
Step 8: 4-Hydroxy-2-oxopentanoate => Acetaldehyde. Acetaldehyde + Pyruvate <=> 4-Hydroxy-2-oxopentanoate (R00750, EC 4.1.3.39). Catalysed by 4-hydroxy 2-oxovalerate aldolase: dmpG (CMV14_04950).
Step 9: Acetaldehyde <=> Acetyl-CoA. Acetaldehyde + CoA + NAD+ <=> Acetyl-CoA + NADH + H+ (R00228, EC 1.2.1.10). Catalysed by acetaldehyde dehydrogenase: CMV14_04955.

## Further reactions
2-(1,2-Epoxy-1,2-dihydrophenyl)acetyl-CoA <=> 2-Oxepin-2(3H)-ylideneacetyl-CoA (R09837, EC 5.3.3.18). Catalysed by 2-(1,2-epoxy-1,2-dihydrophenyl)acetyl-CoA isomerase: CMV14_05695, CMV14_05945, CMV14_07225, CMV14_07610, CMV14_10010.
3-Oxo-5,6-dehydrosuberyl-CoA => 5-Carboxy-2-pentenoyl-CoA. 3-Oxo-5,6-dehydrosuberyl-CoA + CoA <=> 5-Carboxy-2-pentenoyl-CoA + Acetyl-CoA (R09839, EC 2.3.1.223). Catalysed by 2-(1,2-epoxy-1,2-dihydrophenyl)acetyl-CoA isomerase: CMV14_05695, CMV14_05945, CMV14_07225, CMV14_07610, CMV14_10010.
5-Carboxy-2-pentenoyl-CoA => (3S)-3-Hydroxyadipyl-CoA. 5-Carboxy-2-pentenoyl-CoA + H2O <=> (3S)-3-Hydroxyadipyl-CoA (R06942, EC 4.2.1.17). Catalysed by enoyl-CoA hydratase: CMV14_14270, CMV14_19555.
(3S)-3-Hydroxyadipyl-CoA => 3-Oxoadipyl-CoA. (3S)-3-Hydroxyadipyl-CoA + NAD+ <=> 3-Oxoadipyl-CoA + NADH + H+ (R06941, EC 1.1.1.157). Catalysed by 3-hydroxybutyryl-CoA dehydrogenase: CMV14_02080, CMV14_08230, CMV14_14495.
2-Hydroxy-6-oxonona-2,4-diene-1,9-dioate => Succinate + 2-Hydroxy-2,4-pentadienoate. 2-Hydroxy-2,4-pentadienoate + Succinate <=> 2-Hydroxy-6-oxonona-2,4-diene-1,9-dioate + H2O (R02603, EC 3.7.1.14). Catalysed by 2-hydroxy-6-oxonona-2,4-dienedioate hydrolase: CMV14_09410.
3-(3-Hydroxyphenyl)propanoic acid => 3-(2,3-Dihydroxyphenyl)propanoate. 3-(3-Hydroxyphenyl)propanoic acid + Oxygen + NADH + H+ <=> 3-(2,3-Dihydroxyphenyl)propanoate + H2O + NAD+ (R06786, EC 1.14.13.127). Catalysed by 3-(3-hydroxy-phenyl)propionate hydroxylase: CMV14_14675, CMV14_19760.
Phenylpropanoate => cis-3-(Carboxy-ethyl)-3,5-cyclo-hexadiene-1,2-diol. Phenylpropanoate + Oxygen + NADH + H+ <=> cis-3-(Carboxy-ethyl)-3,5-cyclo-hexadiene-1,2-diol + NAD+ (R06782, EC 1.14.12.19). Catalysed by 3-phenylpropionate/trans-cinnamate dioxygenase ferredoxin reductase component: CMV14_13115, CMV14_20885.
Phenylpyruvate <=> L-Phenylalanine. L-Phenylalanine + 2-Oxoglutarate <=> Phenylpyruvate + L-Glutamate (R00694, EC 2.6.1.1, 2.6.1.57, 2.6.1.9). Catalysed by aspartate aminotransferase: CMV14_20840, CMV14_21665; histidinol-phosphate aminotransferase: CMV14_00875; aromatic-amino-acid transaminase: CMV14_09725.
D-Phenylalanine => Phenylpyruvate. D-Phenylalanine + H2O + Quinone <=> Phenylpyruvate + Ammonia + Hydroquinone (R01374, EC 1.4.5.1). Catalysed by D-amino-acid dehydrogenase: CMV14_16375.
Phenylpyruvate => 2-Hydroxyphenylacetate. Phenylpyruvate + Oxygen <=> 2-Hydroxyphenylacetate + CO2 (R01372, EC 1.13.11.27). Catalysed by 4-hydroxyphenylpyruvate dioxygenase: hppD (CMV14_23165).
Phenylacetaldehyde <=> Phenylacetic acid. Phenylacetaldehyde + NAD+ + H2O <=> Phenylacetic acid + NADH + H+ (R02536, EC 1.2.1.39). Catalysed by phenylacetaldehyde dehydrogenase: CMV14_18560.
2-Phenylacetamide => Phenylacetic acid. 2-Phenylacetamide + H2O <=> Phenylacetic acid + Ammonia (R02540, EC 3.5.1.4). Catalysed by amidase: CMV14_03650.
L-Phenylalanine => 2-Phenylacetamide. L-Phenylalanine + Oxygen <=> 2-Phenylacetamide + CO2 (R00698, EC 1.11.1.21). Catalysed by catalase-peroxidase: katG (CMV14_10895).
Phenethylamine <=> Phenylacetaldehyde. Phenethylamine + Oxygen + H2O <=> Phenylacetaldehyde + Ammonia + Hydrogen peroxide (R02613, EC 1.4.3.4). Catalysed by monoamine oxidase: CMV14_00385, CMV14_18555, CMV14_23080.
L-Phenylalanine => L-Tyrosine. Tetrahydrobiopterin + L-Phenylalanine + Oxygen <=> Dihydrobiopterin + L-Tyrosine + H2O (R01795, EC 1.14.16.1). Catalysed by phenylalanine-4-hydroxylase: CMV14_15210.
Phenylethyl alcohol <=> Phenylacetaldehyde. Phenylethyl alcohol + NAD+ <=> Phenylacetaldehyde + NADH + H+ (R02611, EC 1.1.1.90). Catalysed by aryl-alcohol dehydrogenase: CMV14_06920, CMV14_07005.

The pathway described above: Phenylalanine metabolism - Rhizorhabdus dicambivorans
KEGG pathway rdi00360
Class: Metabolism > Amino acid metabolism
